phaeogem Chrysoparadoxa australica: bisabolene biosynthesis (engineered)
Organism: Chrysoparadoxa australica
3 reactions and 33 genes.

1. Isopentenyl-diphosphate delta3-delta2-isomerase
   3-methylbut-3-en-1-yl diphosphate <-> prenyl diphosphate  (cytosol)
   Genes: (C_australica_Contig_271_7_2) or (C_australica_Contig_833_1_1) or (C_australica_Contig_2658_3_1) or (C_australica_Contig_799_5_1)

2. Dimethylallyl-diphosphate:isopentenyl-diphosphate
   prenyl diphosphate + 3-methylbut-3-en-1-yl diphosphate -> geranyl diphosphate + diphosphate  (cytosol)
   Genes: (C_australica_Contig_438_1_4) or (C_australica_Contig_907_5_1) or (C_australica_Contig_62_5_1) or (C_australica_Contig_415_6_1) or (C_australica_Contig_798_5_1) or (C_australica_Contig_247_2_2) or (C_australica_Contig_2133_2_1) or (C_australica_Contig_2350_1_1) or (C_australica_Contig_434_6_1) or (C_australica_Contig_52_12_7) or (C_australica_Contig_833_1_1) or (C_australica_Contig_365_2_1) or (C_australica_Contig_6777_1_1 and C_australica_Contig_14380_1_1 and C_australica_Contig_18857_1_1 and C_australica_Contig_5199_1_1) or (C_australica_Contig_1134_4_3) or (C_australica_Contig_887_1_3) or (C_australica_Contig_18857_1_1 and C_australica_Contig_6777_1_1 and C_australica_Contig_14380_1_1 and C_australica_Contig_5199_1_1 and C_australica_Contig_2478_1_1) or (C_australica_Contig_21208_1_1) or (C_australica_Contig_14927_1_1) or (C_australica_Contig_1213_5_1) or (C_australica_Contig_14927_1_1 and C_australica_Contig_798_5_1) or (C_australica_Contig_6777_1_1) or (C_australica_Contig_18293_1_1 and C_australica_Contig_2626_1_1) or (C_australica_Contig_18293_1_1 and C_australica_Contig_2626_1_1 and C_australica_Contig_1120_4_1) or (C_australica_Contig_6777_1_1 and C_australica_Contig_14380_1_1 and C_australica_Contig_18857_1_1) or (C_australica_Contig_18293_1_1) or (C_australica_Contig_5199_1_1) or (C_australica_Contig_1045_2_7) or (C_australica_Contig_2133_2_1 and C_australica_Contig_21208_1_1) or (C_australica_Contig_478_1_3) or (C_australica_Contig_1203_2_1) or (C_australica_Contig_17942_1_1) or (C_australica_Contig_12764_1_1)

3. Geranyl-diphosphate:isopentenyl-diphosphate geranyltrans-transferase
   geranyl diphosphate + 3-methylbut-3-en-1-yl diphosphate -> (2E,6E)-farnesyl diphosphate + diphosphate  (cytosol)
   Genes: (C_australica_Contig_247_2_2) or (C_australica_Contig_62_5_1) or (C_australica_Contig_5199_1_1) or (C_australica_Contig_415_6_1) or (C_australica_Contig_6777_1_1 and C_australica_Contig_14380_1_1 and C_australica_Contig_18857_1_1 and C_australica_Contig_5199_1_1) or (C_australica_Contig_18857_1_1 and C_australica_Contig_6777_1_1 and C_australica_Contig_14380_1_1 and C_australica_Contig_5199_1_1 and C_australica_Contig_2478_1_1) or (C_australica_Contig_6777_1_1) or (C_australica_Contig_6777_1_1 and C_australica_Contig_14380_1_1 and C_australica_Contig_18857_1_1)